L-phenylalanine biosynthesis in Propionivibrio dicarboxylicus

Class: Amino-acid biosynthesis. Proteins placed by automatic annotation (unreviewed entries).

Sub-pathway: phenylpyruvate from prephenate
Step 1 of 1: prephenate dehydratase (EC 4.2.1.51); chorismate mutase (EC 5.4.99.5). Genes: SAMN05660652_01582 (A0A1G8BSG2)
  prephenate + H(+) = 3-phenylpyruvate + CO2 + H2O [RHEA:21648]
  chorismate = prephenate [RHEA:13897]
